EMBL GEMs Ilumatobacter nonamiensis YM16 303: Valine, leucine, and isoleucine metabolism
Organism: Ilumatobacter nonamiensis YM16 303
19 reactions and 18 genes.
The model file names no subsystems; reactions are grouped by the subsystem or pathway that their identifiers have in BiGG, VMH, KEGG or MetaCyc, so a group may be only a fragment of its pathway.

1. 3-hydroxyisobutyryl-CoA hydrolase (3HBCOAHL), EC 3.1.2.4
   H2O + (S)-3-Hydroxyisobutyryl-CoA → Coenzyme A + H+ + 3-Hydroxy-2-methylpropanoate  (cytosol)

2. 3-hydroxyisobutyrate dehydrogenase (HIBDkt), EC 1.1.1.35
   Nicotinamide adenine dinucleotide + 3-Hydroxy-2-methylpropanoate → H+ + Nicotinamide adenine dinucleotide - reduced + (S)-Methylmalonate semialdehyde  (cytosol)
   Genes: WP_051062218.1

3. Acetolactate synthase (ACLS), EC 2.2.1.6
   H+ + 2 Pyruvate → (S)-2-Acetolactate + CO2  (cytosol)
   Genes: WP_051062337.1 and WP_051062338.1

4. Ketol-acid reductoisomerase (2,3-dihydroxy-3-methylbutanoate) (KARA1), EC 1.1.1.86
   (R)-2,3-Dihydroxy-3-methylbutanoate + Nicotinamide adenine dinucleotide phosphate ⇌ (S)-2-Acetolactate + H+ + Nicotinamide adenine dinucleotide phosphate - reduced  (cytosol)
   Genes: WP_040491737.1

5. Acyl CoA dehydrogenase  isobutyryl CoA (ACOADH2), EC 1.3.99.2
   O2 + 2 Isobutyryl-CoA → 2 H2O + 2 2-Methylprop-2-enoyl-CoA  (cytosol)
   Genes: WP_040493658.1 or WP_040496089.1

6. Dihydroxy-acid dehydratase (2,3-dihydroxy-3-methylbutanoate) (DHAD1), EC 4.2.1.9
   (R)-2,3-Dihydroxy-3-methylbutanoate → 3-Methyl-2-oxobutanoate + H2O  (cytosol)
   Genes: WP_040491717.1

7. 2-isopropylmalate synthase (IPPS), EC 2.3.3.13
   3-Methyl-2-oxobutanoate + Acetyl-CoA + H2O → 3-Carboxy-3-hydroxy-4-methylpentanoate + Coenzyme A + H+  (cytosol)
   Genes: WP_040493973.1 or WP_040495585.1

8. 2-isopropylmalate hydratase (IPPMIb), EC 4.2.1.33
   2-Isopropylmaleate + H2O ⇌ 3-Carboxy-3-hydroxy-4-methylpentanoate  (cytosol)
   Genes: WP_040494171.1 and WP_040494172.1

9. Valine transaminase (VALTA), EC 2.6.1.6
   2-Oxoglutarate + L-Valine ⇌ 3-Methyl-2-oxobutanoate + L-Glutamate  (cytosol)
   Genes: WP_040493978.1 or WP_040496191.1

10. Isoleucine transaminase (ILETA), EC 2.6.1.42
   2-Oxoglutarate + L-Isoleucine ⇌ (S)-3-Methyl-2-oxopentanoate + L-Glutamate  (cytosol)
   Genes: WP_040496191.1

11. Leucine transaminase (LEUTA), EC 2.6.1.67
   2-Oxoglutarate + L-Leucine ⇌ 4-Methyl-2-oxopentanoate + L-Glutamate  (cytosol)
   Genes: WP_040493978.1

12. Leucine transaminase (irreversible) (LEUTAi), EC 2.6.1.67
   4-Methyl-2-oxopentanoate + L-Glutamate → 2-Oxoglutarate + L-Leucine  (cytosol)
   Genes: WP_040496191.1

13. 3-isopropylmalate dehydrogenase (IPMD), EC 1.1.1.85
   3-Carboxy-2-hydroxy-4-methylpentanoate + Nicotinamide adenine dinucleotide → 3-Carboxy-4-methyl-2-oxopentanoate + H+ + Nicotinamide adenine dinucleotide - reduced  (cytosol)
   Genes: WP_040496189.1

14. 2-Oxo-4-methyl-3-carboxypentanoate decarboxylation (OMCDC), EC 1.1.1.85
   3-Carboxy-4-methyl-2-oxopentanoate + H+ → 4-Methyl-2-oxopentanoate + CO2  (cytosol)
   Genes: none (spontaneous)

15. 3-isopropylmalate dehydratase (IPPMIa), EC 4.2.1.33
   3-Carboxy-2-hydroxy-4-methylpentanoate ⇌ 2-Isopropylmaleate + H2O  (cytosol)
   Genes: WP_040494171.1 and WP_040494172.1

16. L-threonine deaminase (THRD_L), EC 4.3.1.19
   L-Threonine → 2-Oxobutanoate + Ammonium  (cytosol)
   Genes: WP_040492798.1 or WP_040492909.1 or WP_040494163.1 or WP_083915064.1

17. 2-aceto-2-hydroxybutanoate synthase (ACHBS), EC 2.2.1.6
   2-Oxobutanoate + H+ + Pyruvate → (S)-2-Aceto-2-hydroxybutanoate + CO2  (cytosol)

18. Ketol-acid reductoisomerase (2-Acetolactate) (KARA2), EC 1.1.1.86
   (S)-2-Aceto-2-hydroxybutanoate + H+ + Nicotinamide adenine dinucleotide phosphate - reduced ⇌ (R)-2,3-Dihydroxy-3-methylpentanoate + Nicotinamide adenine dinucleotide phosphate  (cytosol)
   Genes: WP_040491737.1

19. Dihydroxy-acid dehydratase (2,3-dihydroxy-3-methylpentanoate) (DHAD2), EC 4.2.1.9
   (R)-2,3-Dihydroxy-3-methylpentanoate → (S)-3-Methyl-2-oxopentanoate + H2O  (cytosol)

Genes: WP_051062337.1, WP_051062338.1, WP_040493658.1, WP_040496089.1, WP_040491717.1, WP_051062218.1, WP_040496191.1, WP_040496189.1, WP_040494171.1, WP_040494172.1, WP_040493973.1, WP_040495585.1, WP_040491737.1, WP_040493978.1, WP_040492798.1, WP_040492909.1, WP_040494163.1, WP_083915064.1